MapMan bin: Photosynthesis > photorespiration > aminotransferase activities > serine-glyoxylate transaminase
Species: Panicum hallii
Database: MapMan bin assignment (PLAZA 5.0)
Identifier: 1.3.3.2
Parent bin: Photosynthesis > photorespiration > aminotransferase activities

Genes assigned to this bin (1):
- Pahal.6G255900
